Organism: Sphingomonas jeddahensis. Proteins placed by automatic annotation (unreviewed entries).

Member: ribonucleoside-diphosphate reductase (EC 1.17.4.1). Genes: nrdB (SPHI_27020, A0A1V2ERJ1), nrdZ (SPHI_26980, A0A1V2ESL3)
  a 2'-deoxyribonucleoside 5'-diphosphate + [thioredoxin]-disulfide + H2O = a ribonucleoside 5'-diphosphate + [thioredoxin]-dithiol [RHEA:23252]

Pathway: DNA replication (genetic information processing) in Sphingomonas jeddahensis.
